Pathway: Homologous recombination - Macrococcus equipercicus
KEGG pathway mequ03440
Organism: Macrococcus equipercicus (Prokaryotes > Bacteria > Bacilli > Macrococcus)
Genes are placed on KEGG's reference pathway by orthology. The organism may not use every step.
Only part of this genome's gene assignments is listed here.
Class: Genetic Information Processing > Replication and repair

Homologous recombination (HR) is essential for the accurate repair of DNA double-strand breaks (DSBs), potentially lethal lesions. HR takes place in the late S-G2 phase of the cell cycle and involves the generation of a single-stranded region of DNA, followed by strand invasion, formation of a Holliday junction, DNA synthesis using the intact strand as a template, branch migration and resolution. It is investigated that RecA/Rad51 family proteins play a central role. The breast cancer susceptibility protein Brca2 and the RecQ helicase BLM (Bloom syndrome mutated) are tumor suppressors that maintain genome integrity, at least in part, through HR.

## Genes
- pnp (KFV11_04885): polyribonucleotide nucleotidyltransferase [K00962; EC 2.7.7.8]
- dnaB (KFV11_00085): replicative DNA helicase [K02314; EC 5.6.2.3]
- dnaG (KFV11_06725): DNA primase [K02316; EC 2.7.7.101]
- polA (KFV11_07655): DNA polymerase I [K02335; EC 2.7.7.7]
- KFV11_07715: DNA polymerase III subunit alpha [K02337; EC 2.7.7.7]
- dnaN (KFV11_00010): DNA polymerase III subunit beta [K02338; EC 2.7.7.7]
- holA (KFV11_06845): DNA polymerase III subunit delta [K02340; EC 2.7.7.7]
- KFV11_09245: 3'-5' exoribonuclease [K02342; EC 2.7.7.7]
- dnaX (KFV11_11250): DNA polymerase III subunit gamma/tau [K02343; EC 2.7.7.7]
- KFV11_05190: single-stranded DNA-binding protein [K03111]
- ssb (KFV11_08590): single-stranded DNA-binding protein [K03111]
- ssb (KFV11_11365): single-stranded DNA-binding protein [K03111]
- KFV11_01140: DNA topoisomerase III [K03169; EC 5.6.2.1]
- ruvB (KFV11_07195): Holliday junction branch migration DNA helicase RuvB [K03551; EC 5.6.2.4]
- recA (KFV11_04945): recombination protein RecA [K03553]
- recX (KFV11_09130): regulatory protein [K03565]
- KFV11_07080: ATP-dependent RecD-like DNA helicase [K03581; EC 3.1.11.5]
- recO (KFV11_06745): DNA repair protein RecO (recombination protein O) [K03584]
- recF (KFV11_00040): DNA replication and repair protein RecF [K03629]
- recN (KFV11_06445): DNA repair protein RecN (Recombination protein N) [K03631]
- recQ (KFV11_02805): DNA helicase RecQ [K03654; EC 5.6.2.4]
- recG (KFV11_04540): ATP-dependent DNA helicase RecG [K03655; EC 5.6.2.4]
- pcrA (KFV11_09340): DNA helicase PcrA [K03657; EC 5.6.2.4]
- recU (KFV11_06040): recombination protein U [K03700]
- KFV11_04810: PolC-type DNA polymerase III [K03763; EC 2.7.7.7]
- priA (KFV11_04415): primosomal protein N' [K04066; EC 5.6.2.4]
- recR (KFV11_11240): recombination protein RecR [K06187]
- recJ (KFV11_07170): single-stranded-DNA-specific exonuclease [K07462; EC 3.1.-.-]
- dnaI (KFV11_07610): primosomal protein DnaI [K11144]
- addA (KFV11_03470): helicase-exonuclease AddAB subunit AddA [K16898; EC 5.6.2.4, 3.1.-.-]
- addB (KFV11_03465): helicase-exonuclease AddAB subunit AddB [K16899; EC 5.6.2.4, 3.1.-.-]
